# Vesicle trafficking > post-Golgi trafficking > target membrane fusion > membrane fusion complexes > Qbc-type SNARE components > SNAP25-group component

Organism: Magnolia biondii
Source: MapMan bin assignment (PLAZA 5.0)

Genes assigned to this bin (3):
- MBI10_g08048_MAGBIO
- MBI18_g15815_MAGBIO
- MBI16_g30408_MAGBIO

Identifier: 22.3.5.1.3.1
Parent bin: Vesicle trafficking > post-Golgi trafficking > target membrane fusion > membrane fusion complexes > Qbc-type SNARE components
